A KEGG organism pathway
Organism: Chryseobacterium lactis (Prokaryotes > Bacteria > Bacteroidota > Chryseobacterium)
The steps and any description are KEGG's general ones. This genome's genes are matched to them by orthology.

## Reaction sequence 1 (genes listed for only part of it)
Step 1: L-Aspartate => 4-Phospho-L-aspartate. ATP + L-Aspartate <=> ADP + 4-Phospho-L-aspartate (R00480, EC 2.7.2.4). Catalysed by aspartate kinase: EG342_23950; bifunctional aspartokinase / homoserine dehydrogenase 1: EG342_01275, EG342_08280.
Step 2: 4-Phospho-L-aspartate => L-Aspartate 4-semialdehyde. L-Aspartate 4-semialdehyde + Orthophosphate + NADP+ <=> 4-Phospho-L-aspartate + NADPH + H+ (R02291, EC 1.2.1.11). Catalysed by aspartate-semialdehyde dehydrogenase: EG342_06945.
Step 3: L-Aspartate 4-semialdehyde => (2S,4S)-4-Hydroxy-2,3,4,5-tetrahydrodipicolinate. L-Aspartate 4-semialdehyde + Pyruvate <=> (2S,4S)-4-Hydroxy-2,3,4,5-tetrahydrodipicolinate + H2O (R10147, EC 4.3.3.7). Catalysed by 4-hydroxy-tetrahydrodipicolinate synthase: EG342_10635, EG342_17665.
Step 4: (2S,4S)-4-Hydroxy-2,3,4,5-tetrahydrodipicolinate => 2,3,4,5-Tetrahydrodipicolinate. 2,3,4,5-Tetrahydrodipicolinate + NAD+ + H2O <=> (2S,4S)-4-Hydroxy-2,3,4,5-tetrahydrodipicolinate + NADH + H+ (R04198, EC 1.17.1.8). Catalysed by 4-hydroxy-tetrahydrodipicolinate reductase: EG342_06820, dapB (EG342_12615). Alternatively: 2,3,4,5-Tetrahydrodipicolinate + NADP+ + H2O <=> (2S,4S)-4-Hydroxy-2,3,4,5-tetrahydrodipicolinate + NADPH + H+ (R04199, EC 1.17.1.8). Catalysed by 4-hydroxy-tetrahydrodipicolinate reductase: EG342_06820, dapB.
Step 5: 2,3,4,5-Tetrahydrodipicolinate => N-Succinyl-2-L-amino-6-oxoheptanedioate. Succinyl-CoA + 2,3,4,5-Tetrahydrodipicolinate + H2O <=> CoA + N-Succinyl-2-L-amino-6-oxoheptanedioate (R04365, EC 2.3.1.117). Catalysed by 2,3,4,5-tetrahydropyridine-2,6-dicarboxylate N-succinyltransferase: EG342_17220.
Step 6: N-Succinyl-2-L-amino-6-oxoheptanedioate <=> N-Succinyl-LL-2,6-diaminoheptanedioate. N-Succinyl-LL-2,6-diaminoheptanedioate + 2-Oxoglutarate <=> N-Succinyl-2-L-amino-6-oxoheptanedioate + L-Glutamate (R04475, EC 2.6.1.17). Catalysed by acetylornithine/N-succinyldiaminopimelate aminotransferase: EG342_00550, EG342_14915.
Step 7: N-Succinyl-LL-2,6-diaminoheptanedioate => LL-2,6-Diaminoheptanedioate. Reaction R02734. No gene is listed for this step.
Step 8: LL-2,6-Diaminoheptanedioate <=> meso-2,6-Diaminoheptanedioate (R02735, EC 5.1.1.7). Catalysed by diaminopimelate epimerase: EG342_14730.
Step 9: meso-2,6-Diaminoheptanedioate => L-Lysine. meso-2,6-Diaminoheptanedioate <=> L-Lysine + CO2 (R00451, EC 4.1.1.20). Catalysed by diaminopimelate decarboxylase: lysA (EG342_04340).

## Further reactions
- meso-2,6-Diaminoheptanedioate => UDP-N-acetylmuramoyl-L-alanyl-gamma-D-glutamyl-meso-2,6-diaminopimelate. ATP + UDP-N-acetylmuramoyl-L-alanyl-D-glutamate + meso-2,6-Diaminoheptanedioate <=> ADP + Orthophosphate + UDP-N-acetylmuramoyl-L-alanyl-gamma-D-glutamyl-meso-2,6-diaminopimelate (R02788, EC 6.3.2.13). Catalysed by UDP-N-acetylmuramoyl-L-alanyl-D-glutamate--2,6-diaminopimelate ligase: EG342_04925.
- UDP-N-acetylmuramoyl-L-alanyl-gamma-D-glutamyl-meso-2,6-diaminopimelate => UDP-N-acetylmuramoyl-L-alanyl-D-glutamyl-6-carboxy-L-lysyl-D-alanyl-D-alanine. ATP + UDP-N-acetylmuramoyl-L-alanyl-gamma-D-glutamyl-meso-2,6-diaminopimelate + D-Alanyl-D-alanine <=> ADP + Orthophosphate + UDP-N-acetylmuramoyl-L-alanyl-D-glutamyl-6-carboxy-L-lysyl-D-alanyl-D-alanine (R04617, EC 6.3.2.10). Catalysed by Alr-MurF fusion protein: EG342_05420; UDP-N-acetylmuramoyl-tripeptide--D-alanyl-D-alanine ligase: murF (EG342_23515).
- L-Homoserine <=> L-Aspartate 4-semialdehyde. L-Homoserine + NAD+ <=> L-Aspartate 4-semialdehyde + NADH + H+ (R01773, EC 1.1.1.3). Catalysed by bifunctional aspartokinase / homoserine dehydrogenase 1: EG342_01275, EG342_08280.
- L-Homoserine <=> L-Aspartate 4-semialdehyde. L-Homoserine + NADP+ <=> L-Aspartate 4-semialdehyde + NADPH + H+ (R01775, EC 1.1.1.3). Catalysed by bifunctional aspartokinase / homoserine dehydrogenase 1: EG342_01275, EG342_08280.

The pathway described above: Lysine biosynthesis - Chryseobacterium lactis
KEGG pathway clac00300
Class: Metabolism > Amino acid metabolism
